One subsystem of AGORA2 Butyrivibrio fibrisolvens 16 4, a genome-scale metabolic model of Butyrivibrio fibrisolvens 16 4, version 2.01: 9 reactions.

- proton + Nicotinamide adenine dinucleotide - reduced + 5-Oxopentanoate ⇌ 5-Hydroxyvalerate,5-Hydroxypentanoate + Nicotinamide adenine dinucleotide in the cytosol. 5-hydroxyvalerate dehydrogenase, no gene assigned.
- 5-Hydroxyvalerate,5-Hydroxypentanoate + Acetyl-CoA → 5-Hydroxyvaleryl-CoA,5-Hydroxypentanoyl-CoA + Acetate in the cytosol. Acetyl-CoA:5-hydroxyvalerate CoA-transferase, no gene assigned.
- 5-Hydroxyvaleryl-CoA,5-Hydroxypentanoyl-CoA + Flavin adenine dinucleotide oxidized ⇌ 5-Hydroxy-2-pentenoyl-CoA + Flavin adenine dinucleotide reduced in the cytosol. 5-hydroxyvaleryl-CoA dehydrogenase, no gene assigned.
- 5-Hydroxy-2-pentenoyl-CoA → 2,4-Pentadienoyl-CoA + Water in the cytosol. 5-Hydroxy-2-pentenoyl-CoA dehydratase, no gene assigned.
- 2,4-Pentadienoyl-CoA + proton + Nicotinamide adenine dinucleotide - reduced ⇌ 3-pentenoyl-CoA + Nicotinamide adenine dinucleotide in the cytosol. 2,4-pentadienoyl- CoA reductase, no gene assigned.
- 3-pentenoyl-CoA ⇌ 2-pentenoyl-CoA in the cytosol. 3-pentenoyl-CoA ?½?ô3,?½?ô2-isomerase, no gene assigned.
- 2-pentenoyl-CoA + 4-pentenoyl-CoA ⇌ 2,4-Pentadienoyl-CoA + Pentanoyl Coenzyme A in the cytosol. Valeryl-CoA dehydrogenase, no gene assigned.
- 2,4-Pentadienoyl-CoA + Flavin adenine dinucleotide reduced ⇌ 4-pentenoyl-CoA + Flavin adenine dinucleotide oxidized in the cytosol. 2,4-pentadienoyl- CoA reductase, no gene assigned.
- Pentanoyl Coenzyme A + Acetate → Valeric Acid + Acetyl-CoA in the cytosol. Valeryl-CoA:acetate CoA transferase, no gene assigned.

Subsystem: Valerate metabolism